Organism: Sphingomonas suaedae. Proteins placed by automatic annotation (unreviewed entries).

Sub-pathway: S-methyl-5-thio-alpha-D-ribose 1-phosphate from S-methyl-5'-thioadenosine (phosphorylase route)
Step 1 of 1: S-methyl-5'-thioadenosine phosphorylase (EC 2.4.2.28). Genes: mtnP (FPZ54_11945, A0A518RGV7)
  S-methyl-5'-thioadenosine + phosphate = 5-(methylsulfanyl)-alpha-D-ribose 1-phosphate + adenine [RHEA:11852]

Pathway: L-methionine biosynthesis via salvage pathway (amino-acid biosynthesis) in Sphingomonas suaedae.
